One carbon pool by folate - Pseudogemmatithrix spongiicola
KEGG pathway pspc00670
Organism: Pseudogemmatithrix spongiicola (Prokaryotes > Bacteria > Gemmatimonadota > Pseudogemmatithrix)
Derived from the reference map by orthology, which does not show that the pathway is active here.
Only part of this genome's gene assignments is listed here.
Class: Metabolism > Metabolism of cofactors and vitamins

[Cysteine biosynthesis, homocysteine + serine => cysteine (module M00338, complete in this genome)]
1. L-Serine + L-Homocysteine => L-Cystathionine. L-Serine + L-Homocysteine <=> L-Cystathionine + H2O (R01290, EC 4.2.1.22). Catalysed by cystathionine beta-synthase: Strain318_002948.
2. L-Cystathionine => L-Cysteine. L-Cystathionine + H2O <=> L-Cysteine + Ammonia + 2-Oxobutanoate (R01001, EC 4.4.1.1). Catalysed by cystathionine gamma-lyase: Strain318_002010.

[Methionine degradation (module M00035, partly present)]
1. L-Methionine => S-Adenosyl-L-methionine. Orthophosphate + Diphosphate + S-Adenosyl-L-methionine <=> ATP + L-Methionine + H2O (R00177, EC 2.5.1.6). Catalysed by S-adenosylmethionine synthetase: metK (Strain318_001329).
2. S-Adenosyl-L-methionine => S-Adenosyl-L-homocysteine. Reaction R04858.
3. S-Adenosyl-L-homocysteine => L-Homocysteine. S-Adenosyl-L-homocysteine + H2O <=> Adenosine + L-Homocysteine (R00192, EC 3.13.2.1). Catalysed by adenosylhomocysteinase: ahcY (Strain318_000861).
4. L-Serine + L-Homocysteine => L-Cystathionine. Reaction R01290 (Strain318_002948), as in step 1 of module M00338.

[Further reactions]
10-Formyltetrahydrofolate <=> Tetrahydrofolate. Tetrahydrofolate + Formate + ATP <=> ADP + Orthophosphate + 10-Formyltetrahydrofolate (R00943, EC 6.3.4.3). Catalysed by formate--tetrahydrofolate ligase: Strain318_001392.
5-Methyltetrahydrofolate <=> Tetrahydrofolate. 5-Methyltetrahydrofolate + L-Homocysteine <=> Tetrahydrofolate + L-Methionine (R00946, EC 2.1.1.13). Catalysed by 5-methyltetrahydrofolate--homocysteine methyltransferase: metH (Strain318_000361).
Tetrahydrofolate <=> 5,10-Methylenetetrahydrofolate. [Protein]-S8-aminomethyldihydrolipoyllysine + Tetrahydrofolate <=> Dihydrolipoylprotein + 5,10-Methylenetetrahydrofolate + Ammonia (R04125, EC 2.1.2.10). Catalysed by glycine cleavage system T protein (aminomethyltransferase): gcvT (Strain318_002329).
5,10-Methylenetetrahydrofolate <=> Tetrahydrofolate. 5,10-Methylenetetrahydrofolate + dUMP + NADPH + H+ <=> Tetrahydrofolate + dTMP + NADP+ (R06613, EC 2.1.1.148). Catalysed by thymidylate synthase (FAD): thyX (Strain318_000236).
5,10-Methylenetetrahydrofolate => 5-Methyltetrahydrofolate. 5-Methyltetrahydrofolate + NAD+ <=> 5,10-Methylenetetrahydrofolate + NADH + H+ (R07168, EC 1.5.1.54). Catalysed by methylenetetrahydrofolate reductase (NADH): metF (Strain318_000362).
5,10-Methenyltetrahydrofolate => Folinic acid. Folinic acid <=> 5,10-Methenyltetrahydrofolate + H2O (R02300, EC 2.1.2.10). Catalysed by glycine cleavage system T protein (aminomethyltransferase): gcvT.
Folinic acid => 5,10-Methenyltetrahydrofolate. ATP + Folinic acid + H+ <=> ADP + Orthophosphate + 5,10-Methenyltetrahydrofolate (R02301, EC 6.3.3.2). Catalysed by glutamate formiminotransferase / 5-formyltetrahydrofolate cyclo-ligase: ftcD (Strain318_000738).
5-Formiminotetrahydrofolate <=> Tetrahydrofolate. 5-Formiminotetrahydrofolate + L-Glutamate <=> Tetrahydrofolate + N-Formimino-L-glutamate (R02287, EC 2.1.2.5). Catalysed by glutamate formiminotransferase / 5-formyltetrahydrofolate cyclo-ligase: ftcD.
Folinic acid => Tetrahydrofolate. Folinic acid + L-Glutamate <=> Tetrahydrofolate + N-Formyl-L-glutamate (R03189, EC 2.1.2.5). Catalysed by glutamate formiminotransferase / 5-formyltetrahydrofolate cyclo-ligase: ftcD.
10-Formyltetrahydrofolate <=> Tetrahydrofolate. 10-Formyltetrahydrofolate + 1-(5'-Phosphoribosyl)-5-amino-4-imidazolecarboxamide <=> Tetrahydrofolate + 1-(5'-Phosphoribosyl)-5-formamido-4-imidazolecarboxamide (R04560, EC 2.1.2.3). Catalysed by phosphoribosylaminoimidazolecarboxamide formyltransferase / IMP cyclohydrolase: purH (Strain318_001080).

[Other genes on the map]
gcvP (Strain318_000547): glycine cleavage system P protein (glycine dehydrogenase) [K00281; EC 1.4.4.2]
lpdA (Strain318_000252): (GenBank) dihydrolipoyl dehydrogenase [K00382; EC 1.8.1.4]
lpdA (Strain318_000528): (GenBank) dihydrolipoyl dehydrogenase [K00382; EC 1.8.1.4]
gcvH (Strain318_000548): glycine cleavage system H protein [K02437]

[Modules complete in this genome]
Cysteine biosynthesis, homocysteine + serine => cysteine (M00338)
Glycine cleavage system (M00621)
